L-valine biosynthesis in Vibrio celticus

Class: Amino-acid biosynthesis. Proteins placed by automatic annotation (unreviewed entries).

Sub-pathway: L-valine from pyruvate
Step 1 of 4: acetolactate synthase (EC 2.2.1.6). Genes: ilvI (VCE7224_01646, A0A1C3JCP3), ilvH (VCE7224_01645, A0A1C3JCP8), ilvG (VCE7224_02981, A0A1C3JGE9)
  2 pyruvate + H(+) = (2S)-2-acetolactate + CO2 [RHEA:25249]
Step 2 of 4: ketol-acid reductoisomerase (NADP(+)) (EC 1.1.1.86); ketol-acid reductoisomerase [NAD(P)(+)] (EC 1.1.1.383). Genes: ilvC (VCE7224_03746, A0A1C3JJ39)
  (2R)-2,3-dihydroxy-3-methylbutanoate + NADP(+) = (2S)-2-acetolactate + NADPH + H(+) [RHEA:22068]
  (2R,3R)-2,3-dihydroxy-3-methylpentanoate + NADP(+) = (S)-2-ethyl-2-hydroxy-3-oxobutanoate + NADPH + H(+) [RHEA:13493]
Step 3 of 4: dihydroxy-acid dehydratase (EC 4.2.1.9). Genes: ilvD (VCE7224_02984, A0A1C3JGN2)
  (2R,3R)-2,3-dihydroxy-3-methylpentanoate = (S)-3-methyl-2-oxopentanoate + H2O [RHEA:27694]
  (2R)-2,3-dihydroxy-3-methylbutanoate = 3-methyl-2-oxobutanoate + H2O [RHEA:24809]
Step 4 of 4: branched-chain-amino-acid transaminase (EC 2.6.1.42). Genes: ilvE (VCE7224_02983, A0A1C3JGH1)
  L-leucine + 2-oxoglutarate = 4-methyl-2-oxopentanoate + L-glutamate [RHEA:18321]
  L-valine + 2-oxoglutarate = 3-methyl-2-oxobutanoate + L-glutamate [RHEA:24813]
  L-isoleucine + 2-oxoglutarate = (S)-3-methyl-2-oxopentanoate + L-glutamate [RHEA:24801]
